One subsystem of EMBL GEMs Corynebacterium fournierii Marseille P2948, a genome-scale metabolic model of Corynebacterium fournierii Marseille P2948: 21 reactions and 24 genes.
The model file names no subsystems; reactions are grouped by the subsystem or pathway that their identifiers have in BiGG, VMH, KEGG or MetaCyc, so a group may be only a fragment of its pathway.

reaction | equation | compartment | EC | gene rule | PMID
Enolase | D-Glycerate 2-phosphate ⇌ H2O + Phosphoenolpyruvate | cytosol | 4.2.1.11 | WP_085956645.1 | -
Pyruvate kinase | ADP + H+ + Phosphoenolpyruvate → ATP + Pyruvate | cytosol | 2.7.1.40 | WP_085958218.1 | -
L-lactate dehydrogenase | L-Lactate + NAD+ ⇌ H+ + NADH + Pyruvate | cytosol | 1.1.1.27 | WP_085958545.1 | -
Pyruvate dehydrogenase | CoA + NAD+ + Pyruvate → Acetyl-CoA + CO2 + NADH | cytosol | 2.3.1.12 | WP_085956913.1 and WP_085957834.1 and WP_085958288.1 | -
Fructose-bisphosphate aldolase | D-Fructose 1,6-bisphosphate ⇌ Dihydroxyacetone phosphate + Glyceraldehyde 3-phosphate | cytosol | 4.1.2.13 | WP_085957204.1 | -
Triose-phosphate isomerase | Dihydroxyacetone phosphate ⇌ Glyceraldehyde 3-phosphate | cytosol | 5.3.1.1 | WP_085958018.1 | -
Glyceraldehyde-3-phosphate dehydrogenase | Glyceraldehyde 3-phosphate + NAD+ + Phosphate ⇌ 3-Phospho-D-glyceroyl phosphate + H+ + NADH | cytosol | 1.2.1.59 | WP_063936940.1 or WP_085958020.1 or WP_085958408.1 | -
Glyceraldehyde-3-phosphate dehydrogenase (NAD(P)+) (phosphorylating) | 3-Phospho-D-glyceroyl phosphate + H+ + NADPH → Glyceraldehyde 3-phosphate + NADP+ + Phosphate | cytosol | 1.2.1.59 | WP_085958020.1 | -
Phosphoglycerate kinase | 3-Phospho-D-glycerate + ATP ⇌ 3-Phospho-D-glyceroyl phosphate + ADP | cytosol | 2.7.2.3 | WP_085958019.1 | -
Fructose-bisphosphatase | D-Fructose 1,6-bisphosphate + H2O → D-Fructose 6-phosphate + Phosphate | cytosol | 3.1.3.11 | WP_085957488.1 | -
Glucose-6-phosphate isomerase | D-Glucose 6-phosphate ⇌ D-Fructose 6-phosphate | cytosol | 5.3.1.9 | WP_085957361.1 | -
PEPCK re | GTP + Oxaloacetate → CO2 + GDP + Phosphoenolpyruvate | cytosol | 4.1.1.32 | WP_085957568.1 | -
Phosphoglycerate mutase | D-Glycerate 2-phosphate ⇌ 3-Phospho-D-glycerate | cytosol | 5.4.2.12 | WP_085956696.1 or WP_085958102.1 or WP_085958347.1 | -
Glucose-6-phosphate phosphatase | D-Glucose 6-phosphate + H2O → D-Glucose + Phosphate | cytosol | 3.1.3.9 | WP_085957410.1 | -
Hexokinase (D-glucose:ATP) | ATP + D-Glucose → ADP + D-Glucose 6-phosphate + H+ | cytosol | 2.7.1.2 | WP_085958275.1 | -
1,4-alpha-glucan branching enzyme (glycogen -> bglycogen) | Glycogen → Branching glycogen | cytosol | 2.4.1.18 | WP_085958309.1 | -
Glycogen phosphorylase | Branching glycogen + Phosphate → D-Glucose 1-phosphate | cytosol | 2.4.1.1 | WP_085958210.1 | -
Glucose-1-phosphate adenylyltransferase | ATP + D-Glucose 1-phosphate + H+ → ADPglucose + Diphosphate | cytosol | 2.7.7.27 | WP_085958423.1 | -
Glycogen synthase (ADPGlc) | ADPglucose → ADP + Glycogen + H+ | cytosol | 2.4.1.21 | - | -
Glycogen phosphorylase | Glycogen + Phosphate → D-Glucose 1-phosphate | cytosol | - | WP_085958210.1 or WP_085958309.1 | -
Glycogen debranching enzyme (bglycogen -> glycogen) | Branching glycogen → Glycogen | cytosol | 2.4.1.18 | WP_085958228.1 | -

Subsystem: Glycolysis / Gluconeogenesis